Flagellar assembly - Agrococcus sp. SGAir0287
KEGG pathway agg02040
Organism: Agrococcus sp. SGAir0287 (Prokaryotes > Bacteria > Actinomycetota > Agrococcus)
Genes are placed on KEGG's reference pathway by orthology. The organism may not use every step.
Class: Cellular Processes > Cell motility

Genes
* C1N71_07985: polar amino acid ABC transporter substrate-binding protein [K02424]
* C1N71_07990: RNA polymerase sigma factor [K03086]
